Pyrimidine salvage in Marvinbryantia formatexigens DSM 14469

Genome GCF_025148285.1 (Clostridia); 7 of 11 orthologous groups present.

- Cdd, Cytidine deaminase (COG0295; EC 3.5.4.5): NQ534_RS04035 (WP_040782289.1, 137 aa)
  (1) cytidine + H2O + H(+) = uridine + NH4(+). (2) 2'-deoxycytidine + H2O + H(+) = 2'-deoxyuridine + NH4(+)
- Upp, Uracil phosphoribosyltransferase (COG0035; EC 2.4.2.9): NQ534_RS07460 (WP_006863230.1, 209 aa)
  UMP + diphosphate = 5-phospho-alpha-D-ribose 1-diphosphate + uracil
- Udk, Uridine kinase (COG0572; EC 2.7.1.48): NQ534_RS00160 (WP_040781764.1, 205 aa), NQ534_RS21310 (WP_006864284.1, 554 aa)
  (1) uridine + ATP = UMP + ADP + H(+). (2) cytidine + ATP = CMP + ADP + H(+)
- DeoA, Thymidine phosphorylase (COG0213; EC 2.4.2.4): NQ534_RS07395 (WP_006863243.1, 440 aa)
  thymidine + phosphate = 2-deoxy-alpha-D-ribose 1-phosphate + thymine
- NrdA, Ribonucleotide reductase alpha subunit (COG0209; EC 1.17.4.1): NQ534_RS03715 (WP_006862222.1, 757 aa)
  a 2'-deoxyribonucleoside 5'-diphosphate + [thioredoxin]-disulfide + H2O = a ribonucleoside 5'-diphosphate + [thioredoxin]-dithiol
- Tdk, Thymidine kinase (COG1435; EC 2.7.1.21): NQ534_RS08855 (WP_040782085.1, 191 aa)
  thymidine + ATP = dTMP + ADP + H(+)
- Udp, Uridine phosphorylase (COG2820; EC 2.4.2.3): NQ534_RS05340 (WP_040784056.1, 255 aa)
  uridine + phosphate = alpha-D-ribose 1-phosphate + uracil
Not found in this genome: SsnA (COG0402), PyrR (COG2065), NrdB (COG0208), URH1 (COG1957)
